retinoid cycle metabolic pathway
Canis lupus familiaris, Rat Genome Database Pathway Ontology annotations

The series of reactions involved in the regeneration of the visual chromophore 11-cis retinal from the all-trans retinal released from the light -activated rhodopsin.

Identifier: PW:0001005
Synonyms: visual cycle metabolic pathway
Parent terms: is a retinoid metabolic pathway
Child terms with annotated genes: altered retinoid cycle metabolic pathway (6)
Evidence codes: ISO sequence orthology

Genes annotated directly (14):
- RBP1 (retinol binding protein 1): ISO PMID:21447403
- OPN1SW (opsin 1, short wave sensitive): ISO PMID:21704730
- RBP3 (retinol binding protein 3): ISO PMID:21447403
- RDH5 (retinol dehydrogenase 5): ISO PMID:21447403
- RDH11 (retinol dehydrogenase 11): ISO PMID:21447403
- RDH12 (retinol dehydrogenase 12): ISO PMID:21447403
- RDH8 (retinol dehydrogenase 8): ISO PMID:21447403
- LRAT (lecithin retinol acyltransferase): ISO PMID:21447403
- RPE65 (retinoid isomerohydrolase RPE65): ISO PMID:21447403; ISO PMID:21785167
- OPN1LW (opsin 1, long wave sensitive): ISO PMID:21704730
- RHO (rhodopsin): ISO PMID:21704730
- RLBP1 (retinaldehyde binding protein 1): ISO PMID:20188572
- RDH10 (retinol dehydrogenase 10): ISO PMID:21447403
- ABCA4 (ATP binding cassette subfamily A member 4): ISO PMID:21447403
